A KEGG organism pathway
Organism: Mycobacterium hainanense (Prokaryotes > Bacteria > Actinomycetota > Mycobacterium)
Genes are placed on KEGG's reference pathway by orthology. The organism may not use every step.
Only part of this genome's gene assignments is listed here.

Reactions:
Isochorismate => 2-Succinyl-5-enolpyruvyl-6-hydroxy-3-cyclohexene-1-carboxylate. Isochorismate + 2-Oxoglutarate <=> 2-Succinyl-5-enolpyruvyl-6-hydroxy-3-cyclohexene-1-carboxylate + CO2 (R08165, EC 2.2.1.9). Catalysed by 2-succinyl-5-enolpyruvyl-6-hydroxy-3-cyclohexene-1-carboxylate synthase: menD (ACEL92_23540).
(1R,6R)-6-Hydroxy-2-succinylcyclohexa-2,4-diene-1-carboxylate => 2-Succinylbenzoate. 2-Succinylbenzoate + H2O <=> (1R,6R)-6-Hydroxy-2-succinylcyclohexa-2,4-diene-1-carboxylate (R04031, EC 4.2.1.113). Catalysed by o-succinylbenzoate synthase: ACEL92_23550.
2-Succinylbenzoate => 2-Succinylbenzoyl-CoA. ATP + 2-Succinylbenzoate + CoA <=> AMP + Diphosphate + 2-Succinylbenzoyl-CoA (R04030, EC 6.2.1.26). Catalysed by o-succinylbenzoate---CoA ligase: menE (ACEL92_23610).
Phylloquinone => Phylloquinol. Phylloquinone + NADH + H+ <=> Phylloquinol + NAD+ (R03816, EC 1.6.5.2). Catalysed by NAD(P)H dehydrogenase (quinone): wrbA (ACEL92_18845).
Menaquinone => Menaquinol. Menaquinone + H+ + NADH <=> Menaquinol + NAD+ (R02964, EC 1.6.5.2). Catalysed by NAD(P)H dehydrogenase (quinone): wrbA.

The pathway described above: Ubiquinone and other terpenoid-quinone biosynthesis - Mycobacterium hainanense
KEGG pathway mhaf00130
Class: Metabolism > Metabolism of cofactors and vitamins

Ubiquinone (UQ), also called coenzyme Q, and plastoquinone (PQ) are electron carriers in oxidative phosphorylation and photosynthesis, respectively. The quinoid nucleus of ubiquinone is derived from the shikimate pathway; 4-hydroxybenzoate is directly formed from chorismate in bacteria, while it can be formed from either chorismate or tyrosine in yeast. The following biosynthesis of terpenoid moiety involves reactions of prenylation, decarboxylation, and three hydroxylations alternating with three methylations. The order of these reactions are somewhat different between bacteria and yeast. Phylloquinone (vitamin K1), menaquinone (vitamin K2), and tocopherol (vitamin E) are fat-soluble vitamins. Phylloquinone is a compound present in all photosynthetic plants serving as a cofactor for photosystem I-mediated electron transport. Menaquinone is an obligatory component of the electron-transfer pathway in bacteria.
